Organism: Corynebacterium crudilactis. Proteins placed by automatic annotation (unreviewed entries).

Sub-pathway: (R)-pantoate from 3-methyl-2-oxobutanoate
Step 1 of 2: 3-methyl-2-oxobutanoate hydroxymethyltransferase (EC 2.1.2.11). Genes: panB (ccrud_00635, A0A172QWX1)
  (6R)-5,10-methylene-5,6,7,8-tetrahydrofolate + 3-methyl-2-oxobutanoate + H2O = 2-dehydropantoate + (6S)-5,6,7,8-tetrahydrofolate [RHEA:11824]
Step 2 of 2: 2-dehydropantoate 2-reductase (EC 1.1.1.169). Genes: ccrud_05255 (A0A172QXC2)
  (R)-pantoate + NADP(+) = 2-dehydropantoate + NADPH + H(+) [RHEA:16233]

Sub-pathway: beta-alanine from L-aspartate
Step 1 of 1: aspartate 1-decarboxylase (EC 4.1.1.11). Genes: panD (ccrud_00710, A0A172QQD3)
  L-aspartate + H(+) = beta-alanine + CO2 [RHEA:19497]

Sub-pathway: (R)-pantothenate from (R)-pantoate and beta-alanine
Step 1 of 1: pantoate--beta-alanine ligase (AMP-forming) (EC 6.3.2.1). Genes: panC (ccrud_00630, A0A172QQA3), ccrud_12105 (A0A172QW40)
  (R)-pantoate + beta-alanine + ATP = (R)-pantothenate + AMP + diphosphate + H(+) [RHEA:10912]

Pathway: (R)-pantothenate biosynthesis (cofactor biosynthesis) in Corynebacterium crudilactis.
